Clusters of the STRING functional association network
Organism: Panicum hallii var. hallii

Mixed, incl. Kinesin motor domain, conserved site, and NMS complex: GQ55_9G011200, GQ55_9G067300, GQ55_9G118500, GQ55_9G345300, GQ55_9G548500, GQ55_8G016700, GQ55_7G182500, GQ55_6G289400, GQ55_5G002300, GQ55_5G235900, GQ55_5G252200, GQ55_5G352300, GQ55_5G388100, GQ55_3G068700, GQ55_3G085700, GQ55_3G094200, GQ55_3G117200, GQ55_3G272300, GQ55_2G186000, GQ55_2G363000, GQ55_2G479200, GQ55_1G021400, GQ55_1G319200, GQ55_1G375200, GQ55_1G405300, GQ55_1G431100
Mixed, incl. Spindle elongation, and Metaxylem development: GQ55_9G345300, GQ55_6G289400, GQ55_5G252200, GQ55_5G352300, GQ55_3G117200, GQ55_3G272300, GQ55_2G186000, GQ55_2G479200, GQ55_1G021400, GQ55_1G319200, GQ55_1G375200, GQ55_1G431100
Mixed, incl. Spindle elongation, and Microtubule sliding: GQ55_9G345300, GQ55_5G252200, GQ55_3G117200, GQ55_2G186000, GQ55_1G021400, GQ55_1G319200, GQ55_1G431100
Spindle elongation, and Metaxylem development: GQ55_6G289400, GQ55_5G352300, GQ55_3G272300, GQ55_2G479200, GQ55_1G375200
NMS complex, and Spindle checkpoint signaling: GQ55_9G011200, GQ55_9G118500, GQ55_8G016700, GQ55_7G182500, GQ55_5G002300, GQ55_5G388100, GQ55_3G068700, GQ55_3G085700, GQ55_2G363000, GQ55_1G405300
NMS complex, and Mad3/Bub1 homology region 1: GQ55_9G011200, GQ55_8G016700, GQ55_5G388100, GQ55_3G085700, GQ55_1G405300
Embryo sac cellularization, and Cytokinetic process: GQ55_7G144800, GQ55_5G335800, GQ55_5G428700, GQ55_3G242800, GQ55_2G483400
SANT domain, and Leucine-rich repeat, cysteine-containing subtype: GQ55_9G369200, GQ55_9G404000, GQ55_8G006800, GQ55_8G246000, GQ55_7G202100, GQ55_7G204000, GQ55_7G258700, GQ55_7G264400, GQ55_7G331300, GQ55_6G027100, GQ55_6G059800, GQ55_6G060600, GQ55_6G059700, GQ55_6G060700, GQ55_6G060000, GQ55_5G088000, GQ55_5G230600, GQ55_4G005800, GQ55_4G052200, GQ55_4G322000, GQ55_4G326900, GQ55_4G367300, GQ55_3G005500, GQ55_3G048500, GQ55_3G109000, GQ55_3G109200, GQ55_3G122900, GQ55_3G148700, GQ55_3G157500, GQ55_3G248200, GQ55_3G251500, GQ55_2G017700, GQ55_1G017700, GQ55_1G124300, GQ55_1G169800, GQ55_1G237100, GQ55_1G301900, GQ55_1G326600, GQ55_1G340500, GQ55_1G343400, GQ55_1G403300, GQ55_1G432700, GQ55_1G432800
SANT domain, and Leucine-rich repeat, cysteine-containing subtype: GQ55_9G369200, GQ55_9G404000, GQ55_8G246000, GQ55_7G202100, GQ55_7G204000, GQ55_7G258700, GQ55_7G331300, GQ55_6G027100, GQ55_6G060600, GQ55_6G059700, GQ55_6G060700, GQ55_6G060000, GQ55_5G088000, GQ55_4G005800, GQ55_4G052200, GQ55_4G322000, GQ55_4G326900, GQ55_4G367300, GQ55_3G005500, GQ55_3G048500, GQ55_3G109000, GQ55_3G109200, GQ55_3G122900, GQ55_3G148700, GQ55_3G248200, GQ55_3G251500, GQ55_2G017700, GQ55_1G017700, GQ55_1G124300, GQ55_1G169800, GQ55_1G237100, GQ55_1G326600, GQ55_1G340500, GQ55_1G343400, GQ55_1G403300, GQ55_1G432700, GQ55_1G432800
SANT domain, and Leucine-rich repeat, cysteine-containing subtype: GQ55_9G369200, GQ55_9G404000, GQ55_8G246000, GQ55_7G204000, GQ55_7G258700, GQ55_7G331300, GQ55_6G027100, GQ55_6G060600, GQ55_6G059700, GQ55_6G060700, GQ55_5G088000, GQ55_4G005800, GQ55_4G052200, GQ55_4G322000, GQ55_4G326900, GQ55_4G367300, GQ55_3G005500, GQ55_3G048500, GQ55_3G109000, GQ55_3G109200, GQ55_3G122900, GQ55_3G148700, GQ55_3G248200, GQ55_2G017700, GQ55_1G017700, GQ55_1G169800, GQ55_1G237100, GQ55_1G340500, GQ55_1G343400, GQ55_1G403300, GQ55_1G432700, GQ55_1G432800
SANT domain, and Leucine-rich repeat, cysteine-containing subtype: GQ55_9G369200, GQ55_9G404000, GQ55_8G246000, GQ55_7G204000, GQ55_7G258700, GQ55_6G027100, GQ55_6G060600, GQ55_6G059700, GQ55_5G088000, GQ55_4G052200, GQ55_4G322000, GQ55_4G326900, GQ55_3G005500, GQ55_3G048500, GQ55_3G109000, GQ55_3G109200, GQ55_3G122900, GQ55_3G148700, GQ55_3G248200, GQ55_2G017700, GQ55_1G017700, GQ55_1G169800, GQ55_1G237100, GQ55_1G340500, GQ55_1G343400, GQ55_1G403300, GQ55_1G432700
Mixed, incl. Transcription factor DIVARICATA-like, and SANT domain: GQ55_9G369200, GQ55_9G404000, GQ55_7G204000, GQ55_7G258700, GQ55_6G027100, GQ55_6G059700, GQ55_5G088000, GQ55_4G052200, GQ55_4G322000, GQ55_3G048500, GQ55_3G109200, GQ55_3G122900, GQ55_3G248200, GQ55_2G017700, GQ55_1G017700, GQ55_1G343400, GQ55_1G403300, GQ55_1G432700
Mixed, incl. Transcription factor DIVARICATA-like, and SANT domain: GQ55_9G369200, GQ55_7G258700, GQ55_6G059700, GQ55_5G088000, GQ55_4G052200, GQ55_4G322000, GQ55_3G048500, GQ55_3G109200, GQ55_3G122900, GQ55_1G343400, GQ55_1G403300, GQ55_1G432700
Transcription factor DIVARICATA-like, and SANT domain: GQ55_6G059700, GQ55_5G088000, GQ55_4G322000, GQ55_3G122900, GQ55_1G343400
Mixed, incl. Transcription factor DIVARICATA-like, and Leucine-rich repeat - CC (cysteine-containing) subfamily: GQ55_8G246000, GQ55_4G326900, GQ55_3G109000, GQ55_3G148700, GQ55_1G169800, GQ55_1G237100
SANT domain, and Leucine-rich repeat, cysteine-containing subtype: GQ55_7G331300, GQ55_6G060700, GQ55_4G005800, GQ55_4G367300, GQ55_1G432800
Mixed, incl. Myb family transcription factor MPH1/MOF1, and MYB-CC type transfactor, LHEQLE motif: GQ55_9G073400, GQ55_9G112300, GQ55_9G147600, GQ55_9G234900, GQ55_9G492000, GQ55_9G628700, GQ55_8G004400, GQ55_7G286000, GQ55_6G018600, GQ55_6G032300, GQ55_6G152200, GQ55_5G253900, GQ55_4G047600, GQ55_4G051800, GQ55_4G055400, GQ55_4G292600, GQ55_3G003600, GQ55_3G225700, GQ55_2G029000, GQ55_2G044700, GQ55_2G246900, GQ55_2G478800, GQ55_1G029500, GQ55_1G336600
Mixed, incl. Myb-like DNA-binding domain, and GCK domain: GQ55_9G073400, GQ55_9G112300, GQ55_9G147600, GQ55_9G234900, GQ55_9G628700, GQ55_7G286000, GQ55_6G032300, GQ55_6G152200, GQ55_5G253900, GQ55_4G047600, GQ55_4G055400, GQ55_4G292600, GQ55_3G003600, GQ55_3G225700, GQ55_2G029000, GQ55_2G246900, GQ55_2G478800, GQ55_1G029500, GQ55_1G336600
Mixed, incl. Myb family transcription factor MPH1/MOF1, and GCK domain: GQ55_9G073400, GQ55_9G147600, GQ55_9G628700, GQ55_6G152200, GQ55_5G253900, GQ55_4G055400, GQ55_4G292600, GQ55_3G003600, GQ55_2G029000, GQ55_2G478800, GQ55_1G336600
Mixed, incl. Myb family transcription factor MPH1/MOF1, and GCK domain: GQ55_9G073400, GQ55_9G147600, GQ55_6G152200, GQ55_5G253900, GQ55_3G003600, GQ55_1G336600
Mixed, incl. RWP-RK domain, and Transcription repressor KANADI: GQ55_9G112300, GQ55_9G234900, GQ55_6G032300, GQ55_4G047600, GQ55_3G225700, GQ55_2G246900, GQ55_1G029500
Myb family transcription factor MPH1/MOF1, and MYB-CC type transfactor, LHEQLE motif: GQ55_9G492000, GQ55_8G004400, GQ55_6G018600, GQ55_4G051800, GQ55_2G044700
Mixed, incl. Regulation of nucleocytoplasmic transport, and Uncharacterized protein At4g26450-like: GQ55_9G225800, GQ55_9G417900, GQ55_7G342700, GQ55_5G299200, GQ55_2G263800, GQ55_2G273700, GQ55_1G100900
Mixed, incl. Chloroquine-resistance transporter-like, and ORMDL family: GQ55_9G191800, GQ55_9G369100, GQ55_9G403800, GQ55_9G499900, GQ55_9G576600, GQ55_7G249000, GQ55_6G014600, GQ55_6G118200, GQ55_5G145900, GQ55_4G338800, GQ55_4G338100, GQ55_2G111400, GQ55_1G326700
Chloroquine-resistance transporter-like, and Major pollen allergen Lol pI: GQ55_9G403800, GQ55_9G499900, GQ55_9G576600, GQ55_6G014600, GQ55_2G111400, GQ55_1G326700
Proton-coupled neutral amino acid transporters, and Regulation of ketone biosynthetic process: GQ55_9G149800, GQ55_7G024900, GQ55_7G247400, GQ55_1G311200, GQ55_1G335900
Defense response to Gram-negative bacterium, and Serine/threonine-protein kinase: GQ55_9G128400, GQ55_9G128100, GQ55_9G254800, GQ55_9G597400, GQ55_8G041000, GQ55_1G083200
Mixed, incl. Amino acid permease, and Nicotinamide nucleotide metabolic process: GQ55_9G144200, GQ55_9G150500, GQ55_9G179100, GQ55_9G236900, GQ55_9G287700, GQ55_9G376000, GQ55_9G398500, GQ55_9G461500, GQ55_9G461800, GQ55_9G461700, GQ55_9G461600, GQ55_8G034900, GQ55_8G054900, GQ55_8G118600, GQ55_7G050400, GQ55_7G231200, GQ55_6G044600, GQ55_6G163700, GQ55_5G013200, GQ55_5G021600, GQ55_5G021500, GQ55_5G021700, GQ55_5G068600, GQ55_5G250400, GQ55_5G339300, GQ55_5G397100, GQ55_5G523100, GQ55_4G020900, GQ55_4G042200, GQ55_4G121200, GQ55_4G343600, GQ55_3G033800, GQ55_3G046300, GQ55_3G129200, GQ55_3G286700, GQ55_3G308100, GQ55_3G413600, GQ55_3G441000, GQ55_3G471300, GQ55_3G476900, GQ55_2G055900, GQ55_2G099200, GQ55_2G228000, GQ55_2G288400, GQ55_2G299300, GQ55_2G392700, GQ55_2G409600, GQ55_2G409800, GQ55_1G029900, GQ55_1G353800, GQ55_1G429500, GQ55_1G440900
Amino acid/polyamine transporter I, and Nicotinamide nucleotide metabolic process: GQ55_9G144200, GQ55_9G150500, GQ55_9G179100, GQ55_9G236900, GQ55_9G287700, GQ55_9G376000, GQ55_9G398500, GQ55_9G461500, GQ55_9G461800, GQ55_9G461700, GQ55_9G461600, GQ55_8G034900, GQ55_8G054900, GQ55_8G118600, GQ55_7G050400, GQ55_7G231200, GQ55_6G044600, GQ55_6G163700, GQ55_5G013200, GQ55_5G021600, GQ55_5G021500, GQ55_5G021700, GQ55_5G068600, GQ55_5G250400, GQ55_5G523100, GQ55_4G020900, GQ55_4G042200, GQ55_4G121200, GQ55_4G343600, GQ55_3G033800, GQ55_3G046300, GQ55_3G286700, GQ55_3G441000, GQ55_3G471300, GQ55_3G476900, GQ55_2G055900, GQ55_2G099200, GQ55_2G228000, GQ55_2G288400, GQ55_2G299300, GQ55_2G392700, GQ55_2G409600, GQ55_2G409800, GQ55_1G029900, GQ55_1G353800, GQ55_1G429500
Amino acid/polyamine transporter I, and Nicotinamide nucleotide metabolic process: GQ55_9G144200, GQ55_9G179100, GQ55_9G236900, GQ55_9G287700, GQ55_9G376000, GQ55_9G398500, GQ55_9G461500, GQ55_9G461800, GQ55_9G461700, GQ55_9G461600, GQ55_8G034900, GQ55_8G054900, GQ55_8G118600, GQ55_7G050400, GQ55_7G231200, GQ55_6G044600, GQ55_6G163700, GQ55_5G013200, GQ55_5G021600, GQ55_5G021500, GQ55_5G021700, GQ55_5G068600, GQ55_5G250400, GQ55_5G523100, GQ55_4G020900, GQ55_4G121200, GQ55_4G343600, GQ55_3G033800, GQ55_3G046300, GQ55_3G286700, GQ55_3G471300, GQ55_3G476900, GQ55_2G099200, GQ55_2G228000, GQ55_2G288400, GQ55_2G409600, GQ55_2G409800, GQ55_1G029900, GQ55_1G353800
Amino acid/polyamine transporter I, and NAD kinase: GQ55_9G144200, GQ55_9G236900, GQ55_9G376000, GQ55_9G461500, GQ55_9G461800, GQ55_9G461700, GQ55_9G461600, GQ55_8G034900, GQ55_8G054900, GQ55_8G118600, GQ55_7G050400, GQ55_7G231200, GQ55_6G044600, GQ55_6G163700, GQ55_5G013200, GQ55_5G021600, GQ55_5G021500, GQ55_5G021700, GQ55_5G250400, GQ55_5G523100, GQ55_4G020900, GQ55_4G121200, GQ55_4G343600, GQ55_3G033800, GQ55_3G046300, GQ55_3G286700, GQ55_3G476900, GQ55_2G099200, GQ55_2G228000, GQ55_2G288400, GQ55_1G029900, GQ55_1G353800
Amino acid/polyamine transporter I: GQ55_9G144200, GQ55_9G236900, GQ55_9G376000, GQ55_9G461500, GQ55_9G461700, GQ55_9G461600, GQ55_8G034900, GQ55_7G231200, GQ55_6G044600, GQ55_5G523100, GQ55_3G033800, GQ55_3G476900, GQ55_1G353800
C-terminus of AA_permease, and Amino acid permease: GQ55_9G144200, GQ55_9G461500, GQ55_9G461600, GQ55_7G231200, GQ55_5G523100
C-terminus of AA_permease, and Polyamine transporter RMV1-like: GQ55_9G236900, GQ55_8G034900, GQ55_6G044600, GQ55_3G033800, GQ55_3G476900, GQ55_1G353800
Mixed, incl. NAD kinase, and Alanine transport: GQ55_8G054900, GQ55_7G050400, GQ55_5G013200, GQ55_5G021600, GQ55_5G021500, GQ55_5G021700, GQ55_5G250400, GQ55_4G020900, GQ55_4G343600, GQ55_3G046300, GQ55_3G286700, GQ55_2G099200, GQ55_2G228000, GQ55_2G288400, GQ55_1G029900
NAD kinase, and Sir2 family: GQ55_8G054900, GQ55_7G050400, GQ55_5G013200, GQ55_4G343600, GQ55_3G046300, GQ55_3G286700, GQ55_2G099200, GQ55_2G228000, GQ55_2G288400, GQ55_1G029900
Sir2 family, and NAD/GMP synthase: GQ55_7G050400, GQ55_3G046300, GQ55_3G286700, GQ55_2G099200, GQ55_2G288400
Mixed, incl. Solute carrier family 12, and HCO3- transporter family: GQ55_5G339300, GQ55_5G397100, GQ55_3G129200, GQ55_3G308100, GQ55_3G413600, GQ55_1G440900
Thaumatin family, and Thaumatin family: GQ55_8G260100, GQ55_8G262100, GQ55_7G029600, GQ55_7G111800, GQ55_3G442000, GQ55_3G442400, GQ55_3G479900, GQ55_3G479700, GQ55_3G479800, GQ55_2G102300, GQ55_2G102400
Thaumatin family: GQ55_8G260100, GQ55_8G262100, GQ55_3G442400, GQ55_3G479900, GQ55_3G479700
